A KEGG organism pathway
Organism: Sinorhizobium alkalisoli (Prokaryotes > Bacteria > Alphaproteobacteria > Sinorhizobium)
Projected from a reference pathway through KEGG orthologs, so not all of it need apply to this organism.

Reaction sequence 1:
1) GDP-mannose => GDP-4-dehydro-6-deoxy-D-mannose. GDP-mannose <=> GDP-4-dehydro-6-deoxy-D-mannose + H2O (R00888, EC 4.2.1.47). Catalysed by GDPmannose 4,6-dehydratase: EKH55_5969.
2) GDP-4-dehydro-6-deoxy-D-mannose => GDP-L-fucose. GDP-L-fucose + NADP+ <=> GDP-4-dehydro-6-deoxy-D-mannose + NADPH + H+ (R05692, EC 1.1.1.271). Catalysed by GDP-L-fucose synthase: EKH55_5970.

Reaction sequence 2 (genes listed for only part of it):
1) D-Ribulose 5-phosphate <=> D-Arabinose 5-phosphate. D-Arabinose 5-phosphate <=> D-Ribulose 5-phosphate (R01530, EC 5.3.1.13). Catalysed by arabinose-5-phosphate isomerase: EKH55_0181.
2) D-Arabinose 5-phosphate => 3-Deoxy-D-manno-octulosonate 8-phosphate. 3-Deoxy-D-manno-octulosonate 8-phosphate + Orthophosphate <=> Phosphoenolpyruvate + D-Arabinose 5-phosphate + H2O (R03254, EC 2.5.1.55). Catalysed by 2-dehydro-3-deoxyphosphooctonate aldolase (KDO 8-P synthase): EKH55_1216.
3) 3-Deoxy-D-manno-octulosonate 8-phosphate => 3-Deoxy-D-manno-octulosonate. Reaction R03350. No gene is listed for this step.
4) 3-Deoxy-D-manno-octulosonate => CMP-3-deoxy-D-manno-octulosonate. CTP + 3-Deoxy-D-manno-octulosonate <=> Diphosphate + CMP-3-deoxy-D-manno-octulosonate (R03351, EC 2.7.7.38). Catalysed by 3-deoxy-manno-octulosonate cytidylyltransferase (CMP-KDO synthetase): EKH55_3444.

Further reactions:
  UDP-glucose => UDP-glucuronate. UDP-glucose + H2O + 2 NAD+ <=> UDP-glucuronate + 2 NADH + 2 H+ (R00286, EC 1.1.1.22). Catalysed by UDPglucose 6-dehydrogenase: EKH55_0718.
  D-Glucose 1-phosphate <=> CDP-glucose. CTP + D-Glucose 1-phosphate <=> Diphosphate + CDP-glucose (R00956, EC 2.7.7.33). Catalysed by glucose-1-phosphate cytidylyltransferase: EKH55_5131.
  CDP-3,6-dideoxy-D-glucose <=> CDP-3,6-dideoxy-D-mannose (R04266, EC 5.1.3.10). Catalysed by CDP-paratose 2-epimerase: EKH55_5090.
  UDP-N-acetyl-alpha-D-glucosamine => UDP-N-acetyl-2-amino-2-deoxy-D-glucuronate. UDP-N-acetyl-alpha-D-glucosamine + 2 NAD+ + H2O <=> UDP-N-acetyl-2-amino-2-deoxy-D-glucuronate + 2 NADH + 2 H+ (R00421, EC 1.1.1.136). Catalysed by UDP-N-acetyl-D-glucosamine dehydrogenase: EKH55_5394.
  dTDP-4-oxo-6-deoxy-D-glucose <=> dTDP-4-dehydro-beta-L-rhamnose (R06514, EC 5.1.3.13). Catalysed by dTDP-4-dehydrorhamnose 3,5-epimerase: EKH55_5133.
  D-Mannose 1-phosphate <=> GDP-mannose. GTP + D-Mannose 1-phosphate <=> Diphosphate + GDP-mannose (R00885, EC 2.7.7.13). Catalysed by mannose-1-phosphate guanylyltransferase: EKH55_5966.
  D-Glucose 1-phosphate <=> UDP-glucose. UTP + D-Glucose 1-phosphate <=> Diphosphate + UDP-glucose (R00289, EC 2.7.7.9). Catalysed by UTP--glucose-1-phosphate uridylyltransferase: EKH55_2769, EKH55_4926.
  N-Acetyl-alpha-D-glucosamine 1-phosphate => UDP-N-acetyl-alpha-D-glucosamine. UTP + N-Acetyl-alpha-D-glucosamine 1-phosphate <=> Diphosphate + UDP-N-acetyl-alpha-D-glucosamine (R00416, EC 2.7.7.23). Catalysed by bifunctional UDP-N-acetylglucosamine pyrophosphorylase / glucosamine-1-phosphate N-acetyltransferase: EKH55_1377.

Name of this pathway: O-Antigen nucleotide sugar biosynthesis - Sinorhizobium alkalisoli
KEGG pathway eak00541
Class: Metabolism > Glycan biosynthesis and metabolism

Modules complete in this genome:
  GDP-L-Fuc biosynthesis, GDP-Man => GDP-L-Fuc (M01016)
